# Protein modification > phosphorylation > protein dual-specifity phosphatase families > MAP-kinase phosphatase

Organism: Eragrostis curvula
Source: MapMan bin assignment (PLAZA 5.0)

Genes assigned to this bin (15):
EJB05_19797, EJB05_54839, EJB05_45035, EJB05_30832, EJB05_34313, EJB05_29674, EJB05_30813, EJB05_56763, EJB05_34314, EJB05_45050, EJB05_30831, EJB05_30352, EJB05_30577, EJB05_30815, EJB05_55136

Identifier: 18.4.27.1
Parent bin: Protein modification > phosphorylation > protein dual-specifity phosphatase families
